Glycogen biosynthesis in Hanseniaspora osmophila

Class: Glycan biosynthesis. Proteins placed by automatic annotation (unreviewed entries).

Member: glycogen(starch) synthase (EC 2.4.1.11). Genes: AWRI3579_g67 (A0A1E5S070)
  [(1->4)-alpha-D-glucosyl](n) + UDP-alpha-D-glucose = [(1->4)-alpha-D-glucosyl](n+1) + UDP + H(+) [RHEA:18549]
Other members. Genes: AWRI3579_g78 (A0A1E5S0F9)
